# RNA processing > organelle machinery > RNA modification > A-to-I RNA editing > chloroplast-tRNA adenosine deaminase

Organism: Aegilops tauschii
Source: MapMan bin assignment (PLAZA 5.0)

Genes assigned to this bin (1):
- AET7Gv20572300

Identifier: 16.11.3.4.1
Parent bin: RNA processing > organelle machinery > RNA modification > A-to-I RNA editing
